Pentose phosphate pathway in Acetomicrobium thermoterrenum DSM 13490

Class: Carbohydrate degradation. Proteins placed by automatic annotation (unreviewed entries).

Sub-pathway: D-glyceraldehyde 3-phosphate and beta-D-fructose 6-phosphate from D-ribose 5-phosphate and D-xylulose 5-phosphate (non-oxidative stage)
Step 2 of 3: transaldolase (EC 2.2.1.2). Genes: tal (SAMN03080603_00526, A0A1H3EBF8)
  D-sedoheptulose 7-phosphate + D-glyceraldehyde 3-phosphate = D-erythrose 4-phosphate + beta-D-fructose 6-phosphate [RHEA:17053]
